Organism: Cardamine hirsuta
Source: MapMan bin assignment (PLAZA 5.0)

Genes assigned to this bin (1):
- CARHR019060

MapMan bin: Chromatin organisation > nucleosome remodeling > SWR1 chromatin remodeling complex > SWR1/NuA4-complexes shared module > component ARP4
Identifier: 12.4.4.7.1
Parent bin: Chromatin organisation > nucleosome remodeling > SWR1 chromatin remodeling complex > SWR1/NuA4-complexes shared module
